MapMan bin: Chromatin organisation > post-translational histone modification > histone acetylation > NuA4 histone acetyltransferase complex > Piccolo module > component EAF6
Species: Chlamydomonas reinhardtii
Database: MapMan bin assignment (PLAZA 5.0)
Identifier: 12.3.1.1.1.2
Parent bin: Chromatin organisation > post-translational histone modification > histone acetylation > NuA4 histone acetyltransferase complex > Piccolo module

Genes assigned to this bin (2):
- CHLRE_06g291200v5 (uncharacterized protein)
- CHLRE_07g328450v5 (uncharacterized protein)
